Gut microbiome atlas model msp_0675: Benzoate degradation
Organism: Sutterella sp. CAG:521 (metagenomic species pangenome msp_0675)
3 reactions.
The model file names no subsystems; reactions are grouped by the subsystem or pathway that their identifiers have in BiGG, VMH, KEGG or MetaCyc, so a group may be only a fragment of its pathway.

- H+ + Glutaconyl-1-CoA -> CO2 + Crotonyl-CoA in the cytosol. Glutaconyl-1-CoA carboxy-lyase (EC 4.1.1.70), no gene assigned.
- H+ + 4-Carboxymuconolactone <-> CO2 + 3-oxoadipate-enol-lactone in the cytosol. 4-Carboxymuconolactone carboxy-lyase (EC 4.1.1.44), no gene assigned.
- H2O + 3-oxoadipate-enol-lactone -> H+ + 3-Oxoadipate in the cytosol. 4-Carboxymethylbut-3-en-4-olide enol-lactonohydrolase (EC 3.1.1.24), no gene assigned.